Organism: Anaerocolumna aminovalerica. Proteins placed by automatic annotation (unreviewed entries).

Sub-pathway: 2-dehydro-3-deoxy-D-gluconate from pectin
Step 4 of 5: 5-dehydro-4-deoxy-D-glucuronate isomerase (EC 5.3.1.17). Genes: kduI (SAMN04489757_11542, A0A1I5FPI1)
  5-dehydro-4-deoxy-D-glucuronate = 3-deoxy-D-glycero-2,5-hexodiulosonate [RHEA:23896]

Pathway: pectin degradation (glycan metabolism) in Anaerocolumna aminovalerica.
